Glycine, serine and threonine metabolism - Candidatus Pelagibacter sp. IMCC9063
KEGG pathway pel00260
Organism: Candidatus Pelagibacter sp. IMCC9063 (Prokaryotes > Bacteria > Alphaproteobacteria > Pelagibacter)
Genes are placed on KEGG's reference pathway by orthology. The organism may not use every step.
Class: Metabolism > Amino acid metabolism

## Threonine biosynthesis, aspartate => homoserine => threonine (module M00018, complete in this genome)
1. L-Aspartate => 4-Phospho-L-aspartate. ATP + L-Aspartate <=> ADP + 4-Phospho-L-aspartate (R00480, EC 2.7.2.4). Catalysed by aspartate kinase: SAR11G3_00144.
2. 4-Phospho-L-aspartate => L-Aspartate 4-semialdehyde. L-Aspartate 4-semialdehyde + Orthophosphate + NADP+ <=> 4-Phospho-L-aspartate + NADPH + H+ (R02291, EC 1.2.1.11). Catalysed by aspartate-semialdehyde dehydrogenase: SAR11G3_00471.
3. L-Aspartate 4-semialdehyde <=> L-Homoserine. L-Homoserine + NAD+ <=> L-Aspartate 4-semialdehyde + NADH + H+ (R01773, EC 1.1.1.3). Catalysed by homoserine dehydrogenase: SAR11G3_01121. Alternatively: L-Homoserine + NADP+ <=> L-Aspartate 4-semialdehyde + NADPH + H+ (R01775, EC 1.1.1.3). Catalysed by homoserine dehydrogenase: SAR11G3_01121.
4. L-Homoserine => O-Phospho-L-homoserine. ATP + L-Homoserine <=> ADP + O-Phospho-L-homoserine (R01771, EC 2.7.1.39). Catalysed by homoserine kinase type II: SAR11G3_00686.
5. O-Phospho-L-homoserine => L-Threonine. O-Phospho-L-homoserine + H2O <=> L-Threonine + Orthophosphate (R01466, EC 4.2.3.1). Catalysed by threonine synthase: SAR11G3_00684.

## Serine biosynthesis, glycerate-3P => serine (module M00020, complete in this genome)
1. 3-Phospho-D-glycerate <=> 3-Phosphonooxypyruvate. 3-Phospho-D-glycerate + NAD+ <=> 3-Phosphonooxypyruvate + NADH + H+ (R01513, EC 1.1.1.95). Catalysed by D-3-phosphoglycerate dehydrogenase / 2-oxoglutarate reductase: SAR11G3_00847.
2. 3-Phosphonooxypyruvate <=> O-Phospho-L-serine. O-Phospho-L-serine + 2-Oxoglutarate <=> 3-Phosphonooxypyruvate + L-Glutamate (R04173, EC 2.6.1.52). Catalysed by phosphoserine aminotransferase: SAR11G3_00846.
3. O-Phospho-L-serine => L-Serine. O-Phospho-L-serine + H2O <=> L-Serine + Orthophosphate (R00582, EC 3.1.3.3). Catalysed by phosphoserine phosphatase: SAR11G3_00848.

## Glycine cleavage system (module M00621, complete in this genome)
1. Glycine + Lipoylprotein <=> [Protein]-S8-aminomethyldihydrolipoyllysine + CO2 (R03425, EC 1.4.4.2). Catalysed by glycine cleavage system P protein (glycine dehydrogenase): SAR11G3_00988.
2. [Protein]-S8-aminomethyldihydrolipoyllysine + Tetrahydrofolate <=> Dihydrolipoylprotein + 5,10-Methylenetetrahydrofolate + Ammonia (R04125, EC 2.1.2.10). Catalysed by glycine cleavage system T protein (aminomethyltransferase): SAR11G3_00986.
3. Dihydrolipoylprotein => Lipoylprotein. Dihydrolipoylprotein + NAD+ <=> Lipoylprotein + NADH + H+ (R03815, EC 1.8.1.4). Catalysed by dihydrolipoyl dehydrogenase: SAR11G3_00482.
4. From the substrate of step 2: Glycine + Tetrahydrofolate => Ammonia + 5,10-Methylenetetrahydrofolate. Glycine + Tetrahydrofolate + NAD+ <=> 5,10-Methylenetetrahydrofolate + Ammonia + CO2 + NADH + H+ (R01221, EC 1.4.1.27). Catalysed by glycine cleavage system P protein (glycine dehydrogenase): SAR11G3_00988; dihydrolipoyl dehydrogenase: SAR11G3_00482; glycine cleavage system T protein (aminomethyltransferase): SAR11G3_00986; glycine cleavage system H protein: SAR11G3_00987.

## Further reactions
  Glycine <=> L-Serine. 5,10-Methylenetetrahydrofolate + Glycine + H2O <=> Tetrahydrofolate + L-Serine (R00945, EC 2.1.2.1). Catalysed by glycine hydroxymethyltransferase: SAR11G3_01158.
  Betaine aldehyde => Betaine. Betaine aldehyde + NAD+ + H2O <=> Betaine + NADH + 2 H+ (R02565, EC 1.2.1.8). Catalysed by betaine-aldehyde dehydrogenase: SAR11G3_00177, SAR11G3_01316.
  Betaine aldehyde => Betaine. Betaine aldehyde + NADP+ + H2O <=> Betaine + NADPH + 2 H+ (R02566, EC 1.2.1.8). Catalysed by betaine-aldehyde dehydrogenase: SAR11G3_00177, SAR11G3_01316.
  Glycine <=> Glyoxylate. Glycine + 2-Oxoglutarate <=> Glyoxylate + L-Glutamate (R00372, EC 2.6.1.44). Catalysed by alanine-glyoxylate transaminase / serine-glyoxylate transaminase / serine-pyruvate transaminase: SAR11G3_01299.
  Glycine => 5-Aminolevulinate. Succinyl-CoA + Glycine <=> 5-Aminolevulinate + CoA + CO2 (R00830, EC 2.3.1.37). Catalysed by 5-aminolevulinate synthase: SAR11G3_00565.
  L-Serine <=> Hydroxypyruvate. L-Serine + Pyruvate <=> Hydroxypyruvate + L-Alanine (R00585, EC 2.6.1.51). Catalysed by alanine-glyoxylate transaminase / serine-glyoxylate transaminase / serine-pyruvate transaminase: SAR11G3_01299.
  L-Serine <=> Glycine. L-Serine + Glyoxylate <=> Hydroxypyruvate + Glycine (R00588, EC 2.6.1.45). Catalysed by alanine-glyoxylate transaminase / serine-glyoxylate transaminase / serine-pyruvate transaminase: SAR11G3_01299.
  L-Serine => Phosphatidylserine. CDP-diacylglycerol + L-Serine <=> CMP + Phosphatidylserine (R01800, EC 2.7.8.8). Catalysed by CDP-diacylglycerol---serine O-phosphatidyltransferase: SAR11G3_00910.
  L-Serine => L-Tryptophan. L-Serine + Indoleglycerol phosphate <=> L-Tryptophan + D-Glyceraldehyde 3-phosphate + H2O (R02722, EC 4.2.1.20). Catalysed by tryptophan synthase alpha chain: SAR11G3_00586; tryptophan synthase beta chain: SAR11G3_00588.
  D-Glycerate => 3-Phospho-D-glycerate. ATP + D-Glycerate <=> ADP + 3-Phospho-D-glycerate (R01514, EC 2.7.1.31). Catalysed by D-glycerate 3-kinase: SAR11G3_00267.
  2-Phospho-D-glycerate <=> 3-Phospho-D-glycerate (R01518, EC 5.4.2.11). Catalysed by 2,3-bisphosphoglycerate-dependent phosphoglycerate mutase: SAR11G3_00302.

## Modules complete in this genome
  Serine biosynthesis, glycerate-3P => serine (M00020)
  Threonine biosynthesis, aspartate => homoserine => threonine (M00018)
  Glycine cleavage system (M00621)
